Acarbose and validamycin biosynthesis - Ancylobacter polymorphus
KEGG pathway apol00525
Organism: Ancylobacter polymorphus (Prokaryotes > Bacteria > Alphaproteobacteria > Ancylobacter)
Derived from the reference map by orthology, which does not show that the pathway is active here.
Class: Metabolism > Biosynthesis of other secondary metabolites

Reactions
  D-Glucose 1-phosphate => dTDP-glucose. dTTP + D-Glucose 1-phosphate <=> Diphosphate + dTDP-glucose (R02328, EC 2.7.7.24). Catalysed by glucose-1-phosphate thymidylyltransferase: rfbA (K9D25_02470).
  dTDP-glucose => dTDP-4-oxo-6-deoxy-D-glucose. dTDP-glucose <=> dTDP-4-oxo-6-deoxy-D-glucose + H2O (R06513, EC 4.2.1.46). Catalysed by dTDP-glucose 4,6-dehydratase: rfbB (K9D25_02480).

Compounds on the reference map, across all species
D-Glucose 1-phosphate; dTDP-glucose; dTDP-4-amino-4,6-dideoxy-D-glucose; Acarbose; dTDP-4-oxo-6-deoxy-D-glucose; Validamycin A; 2-epi-5-epi-Valiolone; 2-epi-5-epi-Valiolone 7-phosphate; 5-epi-Valiolone 7-phosphate; 5-epi-Valiolone; 2-Keto-5-epi-valiolone; Valienone; Valienone 7-phosphate; Salbostatin; Cetoniacytone A; Validoxylamine A; alpha-D-Sedoheptulopyranose 7-phosphate; Acarbose 7IV-phosphate; 5-epi-Valiolol 7-phosphate; 1-epi-Valienol 7-phosphate; 1,7-Diphospho-1-epi-valienol; NDP-1-epi-valienol 7-phosphate; dTDP-acarviose-7-phosphate; 1-epi-Valienol 1-phosphate; NDP-1-epi-valienol; Salbostatin 6'-phosphate; Validamine 7-phosphate; Validone 7-phosphate; Validoxylamine A 7'-phosphate; 2-Amino-5-epi-valiolone; 2-Aminovalienone; Cetoniacytone B; Validamycin B; Valienol 1-phosphate; GDP-valienol; Valienol 7-phosphate

Related pathways
  Pentose phosphate pathway; Amino sugar and nucleotide sugar metabolism
